# Propanoate metabolism - Streptococcus viridans
KEGG pathway svf00640
Organism: Streptococcus viridans (Prokaryotes > Bacteria > Bacilli > Streptococcus)
Genes are placed on KEGG's reference pathway by orthology. The organism may not use every step.
Class: Metabolism > Carbohydrate metabolism

[Reactions]
Propanoyl phosphate <=> Propanoyl-CoA. Propanoyl-CoA + Orthophosphate <=> Propanoyl phosphate + CoA (R00921, EC 2.3.1.8). Catalysed by phosphate acetyltransferase: pta (NCTC3166_01001).
2-Oxobutanoate <=> Propanoyl-CoA. 2-Oxobutanoate + CoA <=> Propanoyl-CoA + Formate (R06987, EC 2.3.1.54). Catalysed by formate C-acetyltransferase: pfl (NCTC3166_01734).
Enzyme N6-(dihydrolipoyl)lysine => Enzyme N6-(lipoyl)lysine. Enzyme N6-(dihydrolipoyl)lysine + NAD+ <=> Enzyme N6-(lipoyl)lysine + NADH + H+ (R07618, EC 1.8.1.4). Catalysed by dihydrolipoyl dehydrogenase: acoL (NCTC3166_01032).
Propanoate <=> Propanoyl phosphate. ATP + Propanoate <=> ADP + Propanoyl phosphate (R01353, EC 2.7.2.1). Catalysed by acetate kinase: ackA (NCTC3166_00224).
Acetyl-CoA => Malonyl-CoA. ATP + Acetyl-CoA + HCO3- <=> ADP + Orthophosphate + Malonyl-CoA (R00742, EC 6.4.1.2). Catalysed by acetyl-CoA carboxylase, biotin carboxylase subunit: accC (NCTC3166_00453); acetyl-CoA carboxylase carboxyl transferase subunit alpha: accA (NCTC3166_00455); acetyl-CoA carboxylase carboxyl transferase subunit beta: accD (NCTC3166_00454); acetyl-CoA carboxylase biotin carboxyl carrier protein: accB (NCTC3166_00451).
2-Hydroxybutanoic acid <=> 2-Oxobutanoate. 2-Hydroxybutanoic acid + NAD+ <=> 2-Oxobutanoate + NADH + H+ (R01000, EC 1.1.1.27). Catalysed by L-lactate dehydrogenase: ldh (NCTC3166_00987).
Hydroxyacetone => Propane-1,2-diol. Propane-1,2-diol + NAD+ <=> Hydroxyacetone + NADH + H+ (R10717, EC 1.1.1.6). Catalysed by glycerol dehydrogenase: gldA (NCTC3166_00322).
(S)-Lactaldehyde <=> Methylglyoxal. (S)-Lactaldehyde + NAD+ <=> Methylglyoxal + NADH + H+ (R10715, EC 1.1.1.6). Catalysed by glycerol dehydrogenase: gldA.

[Compounds on the reference map, across all species]
Acetyl-CoA; Succinate; Thiamin diphosphate; Malonyl-CoA; Succinyl-CoA; beta-Alanine; Propanoyl-CoA; 2-Oxobutanoate; Glycerone phosphate; Propanoate; (S)-Lactate; 3-Oxopropanoate; (S)-Lactaldehyde; Propanal; Acrylic acid; Methylglyoxal; Propane-1,2-diol; (S)-Methylmalonyl-CoA; Propynoate; Lactoyl-CoA; Propenoyl-CoA; 3-Hydroxypropanoate; (R)-Methylmalonyl-CoA; Methylmalonate; 2-Methylcitrate; beta-Alanyl-CoA; Propanoyl phosphate; (Z)-But-2-ene-1,2,3-tricarboxylate; (2S,3R)-3-Hydroxybutane-1,2,3-tricarboxylate; Hydroxyacetone; 3-Hydroxypropionyl-CoA; Propane-1-ol; Propionyladenylate; 2-Hydroxybutanoic acid; 3-Oxopropionyl-CoA; (S)-Methylmalonate semialdehyde; Enzyme N6-(lipoyl)lysine; Enzyme N6-(dihydrolipoyl)lysine; 2-(alpha-Hydroxypropyl)thiamine diphosphate; Enzyme N6-(S-propyldihydrolipoyl)lysine; 2-Methyl-trans-aconitate

[Related pathways]
Glycolysis / Gluconeogenesis; Citrate cycle (TCA cycle); Glycine, serine and threonine metabolism; Cysteine and methionine metabolism; Valine, leucine and isoleucine degradation; Pyruvate metabolism; C5-Branched dibasic acid metabolism; Pantothenate and CoA biosynthesis
